Organism: Chlamydomonas reinhardtii
Source: MapMan bin assignment (MapMan 3, JGI v5.5)

Handling (1):
CHLRE_16g673000v5

MapMan bin: transport > metal;development
Parent bin: transport
Child terms with annotated genes: transport > metal;development > unspecified;metal handling (1)
